Pathway: Chloroalkane and chloroalkene degradation - Actinospongiicola halichondriae
KEGG pathway ahai00625
Organism: Actinospongiicola halichondriae (Prokaryotes > Bacteria > Actinomycetota > Actinospongiicola)
The steps and any description are KEGG's general ones. This genome's genes are matched to them by orthology.
Only part of this genome's gene assignments is listed here.
Class: Metabolism > Xenobiotics biodegradation and metabolism

[Reactions]
- Chloroacetaldehyde => Chloroacetic acid. Chloroacetaldehyde + NAD+ + H2O <=> Chloroacetic acid + NADH + H+ (R05286, EC 1.2.1.3). Catalysed by aldehyde dehydrogenase (NAD+): AB8619_01885.
- trans-3-Chloro-2-propene-1-ol => trans-3-Chloroallyl aldehyde. trans-3-Chloro-2-propene-1-ol + NAD+ <=> trans-3-Chloroallyl aldehyde + NADH + H+ (R05233, EC 1.1.1.1). Catalysed by S-(hydroxymethyl)glutathione dehydrogenase / alcohol dehydrogenase: AB8619_08570.
- trans-3-Chloroallyl aldehyde => trans-3-Chloroacrylic acid. trans-3-Chloroallyl aldehyde + H2O <=> trans-3-Chloroacrylic acid + 2 H+ (R05237, EC 1.2.1.3). Catalysed by aldehyde dehydrogenase (NAD+): AB8619_01885.
- cis-3-Chloro-2-propene-1-ol => cis-3-Chloroallyl aldehyde. cis-3-Chloro-2-propene-1-ol + NAD+ <=> cis-3-Chloroallyl aldehyde + NADH + H+ (R05234, EC 1.1.1.1). Catalysed by S-(hydroxymethyl)glutathione dehydrogenase / alcohol dehydrogenase: AB8619_08570.
- cis-3-Chloroallyl aldehyde => cis-3-Chloroacrylic acid. cis-3-Chloroallyl aldehyde + H2O <=> cis-3-Chloroacrylic acid + 2 H+ (R05238, EC 1.2.1.3). Catalysed by aldehyde dehydrogenase (NAD+): AB8619_01885.
